Amino acids and related molecules in Croceicoccus mobilis Ery22
Subsystem of EMBL GEMs Croceicoccus mobilis Ery22, a genome-scale metabolic model of Croceicoccus mobilis Ery22. It holds 11 reactions and 8 genes.
The model file names no subsystems; reactions are grouped by the subsystem or pathway that their identifiers have in BiGG, VMH, KEGG or MetaCyc, so a group may be only a fragment of its pathway.

1. Tetrahydrodipicolinate acetyltransferase (APATi), EC 2.3.1.-, 2.3.1.89
   Acetyl-CoA + H2O + 2,3,4,5-Tetrahydrodipicolinate => Coenzyme A + N Acetyl L 2 amino 6 oxopimelate  (cytosol)
   Genes: WP_066775532.1

2. Acetyl L L diaminopimelate aminotransferase (APTA1i)
   L-Glutamate + N Acetyl L 2 amino 6 oxopimelate => 2-Oxoglutarate + N6 Acetyl LL 2 6 diaminopimelate  (cytosol)
   Genes: WP_066774758.1

3. N6 acetyl LL 2 6 diaminoheptanedioate amidohydrolase (ADPDA)
   H2O + N6 Acetyl LL 2 6 diaminopimelate <=> LL-2,6-Diaminoheptanedioate + Acetate  (cytosol)
   Genes: WP_066776492.1

4. Dihydroxy acid dehydratase  2 3 dihydroxy 3 methylpentanoate (DHAD3)
   (R)-2,3-Dihydroxy-3-methylpentanoate => H2O + R 2 Oxo 3 methylpentanoate  (cytosol)

5. Isoleucine dehydrogenase (ILEDHr), EC 1.4.1.20, 1.4.1.9
   H2O + L-Isoleucine + Nicotinamide adenine dinucleotide <=> H+ + Nicotinamide adenine dinucleotide - reduced + Ammonium + R 2 Oxo 3 methylpentanoate  (cytosol)
   Genes: WP_066777382.1

6. Imidazoleglycerol phosphate dehydratase (IGPDH_1), EC 4.2.1.19
   D-erythro-1-(Imidazol-4-yl)glycerol 3-phosphate + H+ => H2O + 3-(Imidazol-4-yl)-2-oxopropyl phosphate  (cytosol)
   Genes: WP_066771319.1

7. Histidinol phosphate transaminase (HSTPTr), EC 2.6.1.9
   L-Glutamate + 3-(Imidazol-4-yl)-2-oxopropyl phosphate => 2-Oxoglutarate + H+ + L-Histidinol phosphate  (cytosol)
   Genes: WP_066774477.1

8. Methylmalonate semialdehyde dehydrogenase  acylating (MMSDHir)
   Coenzyme A + Nicotinamide adenine dinucleotide + S Methylmalonate semialdehyde => CO2 + Nicotinamide adenine dinucleotide - reduced + Propanoyl-CoA  (cytosol)

9. Ornithine carbamoyltransferase (OCBT_1), EC 2.1.3.3
   Carbamoyl phosphate + L Ornithine <=> L-Citrulline + H+ + Phosphate  (cytosol)
   Genes: WP_066772839.1

10. Phosphoribosyl AMP cyclohydrolase (PRAMPC_1), EC 3.5.4.19
   H+ + H2O + 1-(5-Phosphoribosyl)-AMP => 1-(5-Phosphoribosyl)-5-[(5-phosphoribosylamino)methylideneamino]imidazole-4-carboxamide  (cytosol)
   Genes: WP_066769974.1

11. 5 deoxyribos 5 ylhomocysteinase (RHCYS), EC 4.4.1.21
   H2O + S-Ribosyl-L-homocysteine => L-Homocysteine + D-Ribose  (cytosol)